Pathway: DNA replication - Fusobacterium hwasookii
KEGG pathway fhw03030
Organism: Fusobacterium hwasookii (Prokaryotes > Bacteria > Fusobacteriota > Fusobacterium)
Projected from a reference pathway through KEGG orthologs, so not all of it need apply to this organism.
Class: Genetic Information Processing > Replication and repair

A complex network of interacting proteins and enzymes is required for DNA replication. Generally, DNA replication follows a multistep enzymatic pathway. At the DNA replication fork, a DNA helicase (DnaB or MCM complex) precedes the DNA synthetic machinery and unwinds the duplex parental DNA in cooperation with the SSB or RPA. On the leading strand, replication occurs continuously in a 5 to 3 direction, whereas on the lagging strand, DNA replication occurs discontinuously by synthesis and joining of short Okazaki fragments. In prokaryotes, the leading strand replication apparatus consists of a DNA polymerase (pol III core), a sliding clamp (beta), and a clamp loader (gamma delta complex). The DNA primase (DnaG) is needed to form RNA primers. Normally, during replication of the lagging-strand DNA template, an RNA primer is removed either by an RNase H or by the 5 to 3 exonuclease activity of DNA pol I, and the DNA ligase joins the Okazaki fragments. In eukaryotes, three DNA polymerases (alpha, delta, and epsilon) have been identified. DNA primase forms a permanent complex with DNA polymerase alpha. PCNA and RFC function as a clamp and a clamp loader. FEN 1 and RNase H1 remove the RNA from the Okazaki fragments and DNA ligase I joins the DNA.

## Genes
RN87_04780: DNA polymerase III subunit alpha [K02337; EC 2.7.7.7]
RN87_10235: DNA polymerase III subunit alpha [K03763; EC 2.7.7.7]
RN87_00095: DNA polymerase III subunit gamma/tau [K02343; EC 2.7.7.7]
RN87_03910: ATPase [K02341; EC 2.7.7.7]
RN87_06800: DNA polymerase III subunit delta [K02340; EC 2.7.7.7]
RN87_09070: DNA polymerase III subunit beta [K02338; EC 2.7.7.7]
RN87_05660: DNA polymerase III subunit beta [K02338; EC 2.7.7.7]
RN87_00080: replicative DNA helicase [K02314; EC 5.6.2.3]
RN87_10655: DNA primase [K02316; EC 2.7.7.101]
RN87_11750: hypothetical protein [K02316; EC 2.7.7.101]
RN87_10575: single-stranded DNA-binding protein [K03111]
RN87_04895: ribonuclease HII [K03470; EC 3.1.26.4]
RN87_01145: DNA ligase [K01972; EC 6.5.1.2]
